L-lysine degradation via saccharopine pathway in Steinernema glaseri

Class: Amino-acid degradation. Proteins placed by automatic annotation (unreviewed entries).

Other members. Genes: A0A1I7YVT4, A0A1I8A9L3
